Organism: Bison bison bison. Proteins placed by automatic annotation (unreviewed entries).

Sub-pathway: L-serine from 3-phospho-D-glycerate
Step 1 of 3: phosphoglycerate dehydrogenase (EC 1.1.1.95). Genes: PHGDH (A0A6P3I1E5)
  (2R)-3-phosphoglycerate + NAD(+) = 3-phosphooxypyruvate + NADH + H(+) [RHEA:12641]
Step 2 of 3: phosphoserine transaminase (EC 2.6.1.52). Genes: LOC104996776 (A0A6P3ICI7)
  O-phospho-L-serine + 2-oxoglutarate = 3-phosphooxypyruvate + L-glutamate [RHEA:14329]
Step 3 of 3: phosphoserine phosphatase (EC 3.1.3.3). Genes: PSPH (A0A6P3HAW2)
  O-phospho-L-serine + H2O = L-serine + phosphate [RHEA:21208]
  O-phospho-D-serine + H2O = D-serine + phosphate [RHEA:24873]

Pathway: L-serine biosynthesis (amino-acid biosynthesis) in Bison bison bison.
